Target: Pwp2
Organism: Mus musculus (translated from human by orthology)
Evidence: text mining, prediction, high-throughput screens or automatic expansion of pathway diagrams; not curated as such by hand
Identifier: Q8BU03
Protein name: Periodic tryptophan protein 2 homolog

Text-mined or predicted regulation:
Transcription factors without a cited paper, each regulates transcription of Pwp2: Ctcf, Egr1, Ets1, Spi1, Tfap2c [PAZAR, DoRothEA confidence D]; E2f1, E2f4 [RegNetwork, TRED, DoRothEA confidence D]